Fatty acid synthesis in Actinomyces europaeus UMB0652 ERR1203664 17957 1 76 1
Subsystem of AGORA2 Actinomyces europaeus UMB0652 ERR1203664 17957 1 76 1, a genome-scale metabolic model of Actinomyces europaeus UMB0652 ERR1203664 17957 1 76 1, version 2.01. It holds 74 reactions and 5 genes.

reaction | equation | compartment | EC | gene rule | PMID
3-oxoacyl-[acyl-carrier-protein] reductase (n-C10:0) | 3-Oxodecanoyl-[acyl-carrier protein] + H+ + NADPH <=> (R)-3-Hydroxydecanoyl-[acyl-carrier protein] + NADP+ | cytosol | 1.1.1.100 | CJ185_RS04220 | -
10-methyl-3-oxo-undecanoyl-ACPNADP+ oxidoreductase | 10-methyl-3-oxo-undecanoyl-ACP + H+ + NADPH <=> 10-methyl-3-hydroxy-undecanoyl-ACP + NADP+ | cytosol | 1.1.1.100 | CJ185_RS04220 | -
3-oxoacyl-[acyl-carrier-protein] reductase (n-C12:0) | 3-Oxododecanoyl-[acyl-carrier protein] + H+ + NADPH <=> (R)-3-Hydroxydodecanoyl-[acyl-carrier protein] + NADP+ | cytosol | 1.1.1.100 | CJ185_RS04220 | -
12-methyl-3-oxo-tridecanoyl-ACPNADP+ oxidoreductase | 12-methyl-3-oxo-tridecanoyl-ACP + H+ + NADPH <=> 12-methyl-3-hydroxy-tridecanoyl-ACP + NADP+ | cytosol | 1.1.1.100 | CJ185_RS04220 | -
3-oxoacyl-[acyl-carrier-protein] reductase (n-C14:0) | 3-Oxotetradecanoyl-[acyl-carrier protein] + H+ + NADPH <=> (R)-3-Hydroxytetradecanoyl-[acyl-carrier protein] + NADP+ | cytosol | 1.1.1.100 | CJ185_RS04220 | -
14-methyl-3-oxo-pentadecanoyl-ACPNADP+ oxidoreductase | 14-methyl-3-oxo-pentadecanoyl-ACP + H+ + NADPH <=> 14-methyl-3-hydroxy-pentadecanoyl-ACP + NADP+ | cytosol | 1.1.1.100 | CJ185_RS04220 | -
3-oxoacyl-[acyl-carrier-protein] reductase (n-C16:0) | 3-Oxohexadecanoyl-[acyl-carrier protein] + H+ + NADPH <=> R-3-hydroxypalmitoyl-[acyl-carrier protein] + NADP+ | cytosol | 1.1.1.100 | CJ185_RS04220 | -
3-oxoacyl-[acyl-carrier-protein] reductase (n-C18:0) | 3-Oxooctadecanoyl-[acyl-carrier protein] + H+ + NADPH <=> (R)-3-Hydroxyoctadecanoyl-[acyl-carrier protein] + NADP+ | cytosol | 1.1.1.100 | CJ185_RS04220 | -
4-methyl-3-oxo-pentanoyl-ACPNADP+ oxidoreductase | 4-methyl-3-oxo-pentanoyl-ACP + H+ + NADPH <=> 4-methyl-3-hydroxy-pentanoyl-ACP + NADP+ | cytosol | 1.1.1.100 | CJ185_RS04220 | -
3-oxoacyl-[acyl-carrier-protein] reductase (n-C6:0) | 3-Oxohexanoyl-[acyl-carrier protein] + H+ + NADPH <=> (R)-3-Hydroxyhexanoyl-[acyl-carrier protein] + NADP+ | cytosol | 1.1.1.100 | CJ185_RS04220 | -
6-methyl-3-oxo-heptanoyl-ACPNADP+ oxidoreductase | 6-methyl-3-oxo-heptanoyl-ACP + H+ + NADPH <=> 6-methyl-3-hydroxy-heptanoyl-ACP + NADP+ | cytosol | 1.1.1.100 | CJ185_RS04220 | -
3-oxoacyl-[acyl-carrier-protein] reductase (n-C8:0) | 3-Oxooctanoyl-[acyl-carrier protein] + H+ + NADPH <=> (R)-3-Hydroxyoctanoyl-[acyl-carrier protein] + NADP+ | cytosol | 1.1.1.100 | CJ185_RS04220 | -
8-methyl-3-oxo-nonanoyl-ACPNADP+ oxidoreductase | 8-methyl-3-oxo-nonanoyl-ACP + H+ + NADPH <=> 8-methyl-3-hydroxy-nonanoyl-ACP + NADP+ | cytosol | 1.1.1.100 | CJ185_RS04220 | -
Fatty-Acid- Coenzyme A Ligase (Tetradecanoate) | ATP + CoA + tetradecanoate (n-C14:0) => AMP + Diphosphate + Tetradecanoyl-CoA (n-C14:0CoA) | cytosol | 6.2.1.3 | CJ185_RS00525 or CJ185_RS08895 or CJ185_RS00885 or CJ185_RS00085 | -
C160 Fatty Acid Activation | ATP + CoA + Hexadecanoate (n-C16:0) => AMP + Palmitoyl-CoA (n-C16:0CoA) + Diphosphate | cytosol | 6.2.1.3 | CJ185_RS00525 or CJ185_RS08895 or CJ185_RS00885 or CJ185_RS00085 | -
Fatty-Acid- Coenzyme A Ligase (Hexadecenoate) | ATP + CoA + Hexadecenoate (n-C16:1) <=> AMP + Hexadecenoyl-CoA (n-C16:1CoA) + Diphosphate | cytosol | - | CJ185_RS00885 or CJ185_RS08895 or CJ185_RS00525 or CJ185_RS00085 | -
C180 Fatty Acid Activation | ATP + CoA + octadecanoate (n-C18:0) => AMP + Diphosphate + Stearoyl-CoA (n-C18:0CoA) | cytosol | 6.2.1.3 | CJ185_RS08895 or CJ185_RS00525 or CJ185_RS00885 or CJ185_RS00085 | -
C181 Fatty Acid Activation | ATP + CoA + octadecenoate (n-C18:1) => AMP + Octadecenoyl-CoA (n-C18:1CoA) + Diphosphate | cytosol | 6.2.1.3 | CJ185_RS00085 or CJ185_RS08895 or CJ185_RS00525 or CJ185_RS00885 | -
fatty-acid--CoA ligase (ANTEISO15) | ATP + CoA + Fatty acid (Anteiso-C15:0) <=> fa4coa,Anteiso-C15:0 CoA Anteisopentadecanoyl-CoA + AMP + Diphosphate | cytosol | 6.2.1.3 | CJ185_RS08895 or CJ185_RS00525 or CJ185_RS00885 or CJ185_RS00085 | -
fatty-acid--CoA ligase (ANTEISO17) | ATP + CoA + Fatty acid (Anteiso-C17:0) <=> fa12coa,Anteiso-C17:0 CoA Anteisoheptadecanoyl-CoA + AMP + Diphosphate | cytosol | 6.2.1.3 | CJ185_RS00885 or CJ185_RS08895 or CJ185_RS00525 or CJ185_RS00085 | -
fatty-acid--CoA ligase (ISO14) | ATP + CoA + Fatty acid (Iso-C14:0) <=> AMP + fa1coa,Iso-C14:0 CoA Isotetradecanoyl-CoA + Diphosphate | cytosol | 6.2.1.3 | CJ185_RS00885 or CJ185_RS08895 or CJ185_RS00525 or CJ185_RS00085 | -
fatty-acid--CoA ligase (ISO15) | ATP + CoA + Fatty acid (Iso-C15:0) <=> AMP + fa3coa,Iso-C15:0 CoA Isopentadecanoyl-CoA + Diphosphate | cytosol | 6.2.1.3 | CJ185_RS00085 or CJ185_RS00885 or CJ185_RS08895 or CJ185_RS00525 | -
fatty-acid--CoA ligase (ISO16) | ATP + CoA + Fatty acid (iso-C16:0) <=> AMP + fa6coa,Iso-C16:0 CoA Isohexadecanoyl-CoA + Diphosphate | cytosol | 6.2.1.3 | CJ185_RS00085 or CJ185_RS00885 or CJ185_RS08895 or CJ185_RS00525 | -
fatty-acid--CoA ligase (ISO17) | ATP + CoA + Fatty acid (Iso-C17:0) <=> AMP + fa11coa, Iso-C17:0 CoA Isoheptadecanoyl-CoA + Diphosphate | cytosol | 6.2.1.3 | CJ185_RS00085 or CJ185_RS00885 or CJ185_RS08895 or CJ185_RS00525 | -
10-methyl-3-hydroxy-dodecanoyl-ACP hydro-lyase | 10-methyl-3-hydroxy-dodecanoyl-ACP => 10-methyl-trans-dodec-2-enoyl-ACP + H2O | cytosol | 4.2.1.59 | - | -
10mtddec2eACP[c][e]:nad[c]P+ oxidoreductase (A-specific) | 10-methyl-trans-dodec-2-enoyl-ACP + H+ + NADPH => 10-methyl-dodecanoyl-ACP + NADP+ | cytosol | 1.3.1.10 | - | -
10-methyl-dodecanoyl-ACPmalonyl-[acyl-carrier-protein] C-acyltransferase (decarboxylating) | 10-methyl-dodecanoyl-ACP + H+ + Malonyl-[acyl-carrier protein] => 12-methyl-3-oxo-tetra-decanoyl-ACP + acyl carrier protein + CO2 | cytosol | 2.3.1.41 | - | -
12-methyl-3-oxo-tetra-decanoyl-ACPNADP+ oxidoreductase | 12-methyl-3-oxo-tetra-decanoyl-ACP + H+ + NADPH <=> 12-methyl-3-hydroxy-tetra-decanoyl-ACP + NADP+ | cytosol | 1.1.1.100 | CJ185_RS04220 | -
12-methyl-3-hydroxy-tetra-decanoyl-ACP hydro-lyase | 12-methyl-3-hydroxy-tetra-decanoyl-ACP => 12-methyl-trans-tetra-dec-2-enoyl-ACP + H2O | cytosol | 4.2.1.59 | - | -
12-methyl-trans-tetra-dec-2-enoyl-ACPNAD+ oxidoreductase (A-specific) | 12-methyl-trans-tetra-dec-2-enoyl-ACP + H+ + NADH => 12-methyl-tetra-decanoyl-ACP + NAD+ | cytosol | 1.3.1.9 | - | -
12-methyl-tetra-decanoyl-ACPmalonyl-[acyl-carrier-protein] C-acyltransferase (decarboxylating) | 12-methyl-tetra-decanoyl-ACP + H+ + Malonyl-[acyl-carrier protein] => 14-methyl-3-oxo-hexa-decanoyl-ACP + acyl carrier protein + CO2 | cytosol | 2.3.1.41 | - | -
14-methyl-3-oxo-hexa-decanoyl-ACPNADP+ oxidoreductase | 14-methyl-3-oxo-hexa-decanoyl-ACP + H+ + NADPH <=> 14-methyl-3-hydroxy-hexa-decanoyl-ACP + NADP+ | cytosol | 1.1.1.100 | CJ185_RS04220 | -
14-methyl-3-hydroxy-hexa-decanoyl-ACP hydro-lyase | 14-methyl-3-hydroxy-hexa-decanoyl-ACP => 14-methyl-trans-hexa-dec-2-enoyl-ACP + H2O | cytosol | 4.2.1.59 | - | -
14mtpalm2eACP[c][e]:nad[c]P+ oxidoreductase (A-specific) | 14-methyl-trans-hexa-dec-2-enoyl-ACP + H+ + NADPH => 14-methyl-hexa-decanoyl-ACP + NADP+ | cytosol | 1.3.1.10 | - | -
Fatty acid biosynthesis (n-C18:0), reversed | 7 acyl carrier protein + 7 CO2 + 8 H2O + 16 NADP+ + Octadecanoyl-ACP (n-C18:0ACP) => Acetoacetyl-ACP + 23 H+ + 7 Malonyl-[acyl-carrier protein] + 16 NADPH | cytosol | - | - | -
3-oxoacyl-[acyl-carrier-protein] reductase (n-C4:0) | Acetoacetyl-ACP + H+ + NADPH <=> (3R)-3-Hydroxyacyl-[acyl-carrier protein] + NADP+ | cytosol | 1.1.1.100 | CJ185_RS04220 | -
11-methyl-dodecanoyl-ACPmalonyl-[acyl-carrier-protein] C-acyltransferase (decarboxylating) | 11-methyl-dodecanoyl-ACP + H+ + Malonyl-[acyl-carrier protein] => 13-methyl-3-oxo-tetra-decanoyl-ACP + acyl carrier protein + CO2 | cytosol | 2.3.1.41 | - | -
13-methyl-3-oxo-tetra-decanoyl-ACPNADP+ oxidoreductase | 13-methyl-3-oxo-tetra-decanoyl-ACP + H+ + NADPH <=> 13-methyl-3-hydroxy-tetra-decanoyl-ACP + NADP+ | cytosol | 1.1.1.100 | CJ185_RS04220 | -
13-methyl-3-hydroxy-tetra-decanoyl-ACP hydro-lyase | 13-methyl-3-hydroxy-tetra-decanoyl-ACP => 13-methyl-trans-tetra-dec-2-enoyl-ACP + H2O | cytosol | 4.2.1.59 | - | -
13-methyl-trans-tetra-dec-2-enoyl-ACPNAD+ oxidoreductase (A-specific) | 13-methyl-trans-tetra-dec-2-enoyl-ACP + H+ + NADH => 13-methyl-tetra-decanoyl-ACP + NAD+ | cytosol | 1.3.1.9 | - | -
13-methyl-tetra-decanoyl-ACPmalonyl-[acyl-carrier-protein] C-acyltransferase (decarboxylating) | 13-methyl-tetra-decanoyl-ACP + H+ + Malonyl-[acyl-carrier protein] => 15-methyl-3-oxo-hexa-decanoyl-ACP + acyl carrier protein + CO2 | cytosol | 2.3.1.41 | - | -
15-methyl-3-oxo-hexa-decanoyl-ACPNADP+ oxidoreductase | 15-methyl-3-oxo-hexa-decanoyl-ACP + H+ + NADPH <=> 15-methyl-3-hydroxy-hexa-decanoyl-ACP + NADP+ | cytosol | 1.1.1.100 | CJ185_RS04220 | -
15-methyl-3-hydroxy-hexa-decanoyl-ACP hydro-lyase | 15-methyl-3-hydroxy-hexa-decanoyl-ACP => 15-methyl-trans-hexa-dec-2-enoyl-ACP + H2O | cytosol | 4.2.1.59 | - | -
15mtpalm2eACP[c][e]:nad[c]P+ oxidoreductase (A-specific) | 15-methyl-trans-hexa-dec-2-enoyl-ACP + H+ + NADPH => 15-methyl-hexa-decanoyl-ACP + NADP+ | cytosol | 1.3.1.10 | - | -
3-methylbutanoyl-ACPmalonyl-[acyl-carrier-protein] C-acyltransferase (decarboxylating) | 3-methylbutanoyl-ACP,isovaleryl-ACP + H+ + Malonyl-[acyl-carrier protein] => 5-methyl-3-oxo-hexanoyl-ACP + acyl carrier protein + CO2 | cytosol | 2.3.1.41 | - | -
5-methyl-3-oxo-hexanoyl-ACPNADP+ oxidoreductase | 5-methyl-3-oxo-hexanoyl-ACP + H+ + NADPH <=> 5-methyl-3-hydroxy-hexanoyl-ACP + NADP+ | cytosol | 1.1.1.100 | CJ185_RS04220 | -
5-methyl-3-hydroxy-hexanoyl-ACP hydro-lyase | 5-methyl-3-hydroxy-hexanoyl-ACP => 5-methyl-trans-hex-2-enoyl-ACP + H2O | cytosol | 4.2.1.59 | - | -
5mthex2eACP[c][e]:nad[c]P+ oxidoreductase (A-specific) | 5-methyl-trans-hex-2-enoyl-ACP + H+ + NADPH => 5-methyl-hexanoyl-ACP + NADP+ | cytosol | 1.3.1.10 | - | -
5-methyl-hexanoyl-ACPmalonyl-[acyl-carrier-protein] C-acyltransferase (decarboxylating) | 5-methyl-hexanoyl-ACP + H+ + Malonyl-[acyl-carrier protein] => 7-methyl-3-oxo-octanoyl-ACP + acyl carrier protein + CO2 | cytosol | 2.3.1.41 | - | -
7-methyl-3-oxo-octanoyl-ACPNADP+ oxidoreductase | 7-methyl-3-oxo-octanoyl-ACP + H+ + NADPH <=> 7-methyl-3-hydroxy-octanoyl-ACP + NADP+ | cytosol | 1.1.1.100 | CJ185_RS04220 | -
7-methyl-3-hydroxy-octanoyl-ACP hydro-lyase | 7-methyl-3-hydroxy-octanoyl-ACP => 7-methyl-trans-oct-2-enoyl-ACP + H2O | cytosol | 4.2.1.59 | - | -
7-methyl-trans-oct-2-enoyl-ACPNAD+ oxidoreductase (A-specific) | 7-methyl-trans-oct-2-enoyl-ACP + H+ + NADH => 7-methyl-octanoyl-ACP + NAD+ | cytosol | 1.3.1.9 | - | -
7-methyl-octanoyl-ACPmalonyl-[acyl-carrier-protein] C-acyltransferase (decarboxylating) | 7-methyl-octanoyl-ACP + H+ + Malonyl-[acyl-carrier protein] => 9-methyl-3-oxo-decanoyl-ACP + acyl carrier protein + CO2 | cytosol | 2.3.1.41 | - | -
9-methyl-3-oxo-decanoyl-ACPNADP+ oxidoreductase | 9-methyl-3-oxo-decanoyl-ACP + H+ + NADPH <=> 9-methyl-3-hydroxy-decanoyl-ACP + NADP+ | cytosol | 1.1.1.100 | CJ185_RS04220 | -
9-methyl-3-hydroxy-decanoyl-ACP hydro-lyase | 9-methyl-3-hydroxy-decanoyl-ACP => 9-methyl-trans-dec-2-enoyl-ACP + H2O | cytosol | 4.2.1.59 | - | -
9-methyl-trans-dec-2-enoyl-ACPNAD+ oxidoreductase (A-specific) | 9-methyl-trans-dec-2-enoyl-ACP + H+ + NADH => 9-methyl-decanoyl-ACP + NAD+ | cytosol | 1.3.1.9 | - | -
9-methyl-decanoyl-ACPmalonyl-[acyl-carrier-protein] C-acyltransferase (decarboxylating) | 9-methyl-decanoyl-ACP + H+ + Malonyl-[acyl-carrier protein] => 11-methyl-3-oxo-dodecanoyl-ACP + acyl carrier protein + CO2 | cytosol | 2.3.1.41 | - | -
11-methyl-3-oxo-dodecanoyl-ACPNADP+ oxidoreductase | 11-methyl-3-oxo-dodecanoyl-ACP + H+ + NADPH <=> 11-methyl-3-hydroxy-dodecanoyl-ACP + NADP+ | cytosol | 1.1.1.100 | CJ185_RS04220 | -
11-methyl-3-hydroxy-dodecanoyl-ACP hydro-lyase | 11-methyl-3-hydroxy-dodecanoyl-ACP => 11-methyl-trans-dodec-2-enoyl-ACP + H2O | cytosol | 4.2.1.59 | - | -
11-methyl-trans-dodec-2-enoyl-ACPNAD+ oxidoreductase (A-specific) | 11-methyl-trans-dodec-2-enoyl-ACP + H+ + NADH => 11-methyl-dodecanoyl-ACP + NAD+ | cytosol | 1.3.1.9 | - | -
4-methyl-3-oxo-hexanoyl-ACPmalonyl-[acyl-carrier-protein] C-acyltransferase (decarboxylating) | 2-methylbutanoyl-ACP,2-methylbutyryl-ACP + H+ + Malonyl-[acyl-carrier protein] => 4-methyl-3-oxo-hexanoyl-ACP + acyl carrier protein + CO2 | cytosol | 2.3.1.41 | - | -
4-methyl-3-oxo-hexanoyl-ACPNADP+ oxidoreductase | 4-methyl-3-oxo-hexanoyl-ACP + H+ + NADPH <=> 4-methyl-3-hydroxy-hexanoyl-ACP + NADP+ | cytosol | 1.1.1.100 | CJ185_RS04220 | -
4-methyl-3-hydroxy-hexanoyl-ACP hydro-lyase | 4-methyl-3-hydroxy-hexanoyl-ACP => 4-methyl-trans-hex-2-enoyl-ACP + H2O | cytosol | 4.2.1.59 | - | -
4mthex2eACP[c][e]:nad[c]P+ oxidoreductase (A-specific) | 4-methyl-trans-hex-2-enoyl-ACP + H+ + NADPH => 4-methyl-hexanoyl-ACP + NADP+ | cytosol | 1.3.1.10 | - | -
4-methyl-hexanoyl-ACPmalonyl-[acyl-carrier-protein] C-acyltransferase (decarboxylating) | 4-methyl-hexanoyl-ACP + H+ + Malonyl-[acyl-carrier protein] => 6-methyl-3-oxo-octanoyl-ACP + acyl carrier protein + CO2 | cytosol | 2.3.1.41 | - | -
6-methyl-3-oxo-octanoyl-ACPNADP+ oxidoreductase | 6-methyl-3-oxo-octanoyl-ACP + H+ + NADPH <=> 6-methyl-3-hydroxy-octanoyl-ACP + NADP+ | cytosol | 1.1.1.100 | CJ185_RS04220 | -
6-methyl-3-hydroxy-octanoyl-ACP hydro-lyase | 6-methyl-3-hydroxy-octanoyl-ACP => 6-methyl-trans-oct-2-enoyl-ACP + H2O | cytosol | 4.2.1.59 | - | -
6-methyl-trans-oct-2-enoyl-ACPNAD+ oxidoreductase (A-specific) | 6-methyl-trans-oct-2-enoyl-ACP + H+ + NADH => 6-methyl-octanoyl-ACP + NAD+ | cytosol | 1.3.1.9 | - | -
6-methyl-octanoyl-ACPmalonyl-[acyl-carrier-protein] C-acyltransferase (decarboxylating) | 6-methyl-octanoyl-ACP + H+ + Malonyl-[acyl-carrier protein] => 8-methyl-3-oxo-decanoyl-ACP + acyl carrier protein + CO2 | cytosol | 2.3.1.41 | - | -
8-methyl-3-oxo-decanoyl-ACPNADP+ oxidoreductase | 8-methyl-3-oxo-decanoyl-ACP + H+ + NADPH <=> 8-methyl-3-hydroxy-decanoyl-ACP + NADP+ | cytosol | 1.1.1.100 | CJ185_RS04220 | -
8-methyl-3-hydroxy-decanoyl-ACP hydro-lyase | 8-methyl-3-hydroxy-decanoyl-ACP => 8-methyl-trans-dec-2-enoyl-ACP + H2O | cytosol | 4.2.1.59 | - | -
8-methyl-trans-dec-2-enoyl-ACPNAD+ oxidoreductase (A-specific) | 8-methyl-trans-dec-2-enoyl-ACP + H+ + NADH => 8-methyl-decanoyl-ACP + NAD+ | cytosol | 1.3.1.9 | - | -
8-methyl-decanoyl-ACPmalonyl-[acyl-carrier-protein] C-acyltransferase (decarboxylating) | 8-methyl-decanoyl-ACP + H+ + Malonyl-[acyl-carrier protein] => 10-methyl-3-oxo-dodecanoyl-ACP + acyl carrier protein + CO2 | cytosol | 2.3.1.41 | - | -
10-methyl-3-oxo-dodecanoyl-ACPNADP+ oxidoreductase | 10-methyl-3-oxo-dodecanoyl-ACP + H+ + NADPH <=> 10-methyl-3-hydroxy-dodecanoyl-ACP + NADP+ | cytosol | 1.1.1.100 | CJ185_RS04220 | -

Genes: CJ185_RS04220, CJ185_RS00525, CJ185_RS08895, CJ185_RS00885, CJ185_RS00085